DNA damage response > photoreactivation > 6-4-type photolyase (UVR3)
Asparagus officinalis, MapMan bin assignment (PLAZA 5.0)

Identifier: 14.9.1
Parent bin: DNA damage response > photoreactivation

Genes assigned to this bin (1):
- evm.TU.AsparagusV1_06.906.V1.1
